Lipoic acid metabolism - Bradyrhizobium sediminis
KEGG pathway bsei00785
Organism: Bradyrhizobium sediminis (Prokaryotes > Bacteria > Alphaproteobacteria > Bradyrhizobium)
Genes are placed on KEGG's reference pathway by orthology. The organism may not use every step.
Only part of this genome's gene assignments is listed here.
Class: Metabolism > Metabolism of cofactors and vitamins

## Pyruvate oxidation, pyruvate => acetyl-CoA (module M00307, complete in this genome)
Step 1: Pyruvate + Thiamin diphosphate => 2-(alpha-Hydroxyethyl)thiamine diphosphate. Pyruvate + Thiamin diphosphate <=> 2-(alpha-Hydroxyethyl)thiamine diphosphate + CO2 (R00014, EC 1.2.4.1). Catalysed by pyruvate dehydrogenase E1 component subunit alpha: pdhA (KMZ68_07375), pdhA (KMZ68_14640); pyruvate dehydrogenase E1 component subunit beta: KMZ68_07380, KMZ68_14635; pyruvate dehydrogenase E1 component: KMZ68_09050.
Step 2: 2-(alpha-Hydroxyethyl)thiamine diphosphate + Enzyme N6-(lipoyl)lysine <=> [Dihydrolipoyllysine-residue acetyltransferase] S-acetyldihydrolipoyllysine + Thiamin diphosphate (R03270, EC 1.2.4.1). Catalysed by pyruvate dehydrogenase E1 component subunit alpha: pdhA; pyruvate dehydrogenase E1 component subunit beta: KMZ68_07380, KMZ68_14635; pyruvate dehydrogenase E1 component: KMZ68_09050.
Step 3: [Dihydrolipoyllysine-residue acetyltransferase] S-acetyldihydrolipoyllysine => Acetyl-CoA + Enzyme N6-(dihydrolipoyl)lysine. Acetyl-CoA + Enzyme N6-(dihydrolipoyl)lysine <=> CoA + [Dihydrolipoyllysine-residue acetyltransferase] S-acetyldihydrolipoyllysine (R02569, EC 2.3.1.12). Catalysed by pyruvate dehydrogenase E2 component (dihydrolipoyllysine-residue acetyltransferase): KMZ68_14625.
  Alternative to steps 1-3: Pyruvate => Acetyl-CoA. Pyruvate + CoA + NAD+ <=> Acetyl-CoA + CO2 + NADH + H+ (R00209, EC 1.2.1.104). Catalysed by pyruvate dehydrogenase E1 component subunit alpha: pdhA; pyruvate dehydrogenase E1 component subunit beta: KMZ68_07380, KMZ68_14635; pyruvate dehydrogenase E1 component: KMZ68_09050; dihydrolipoyl dehydrogenase: KMZ68_01915, lpdA (KMZ68_14615); pyruvate dehydrogenase E2 component (dihydrolipoyllysine-residue acetyltransferase): KMZ68_14625.
Step 4: Enzyme N6-(dihydrolipoyl)lysine <=> Enzyme N6-(lipoyl)lysine. Enzyme N6-(dihydrolipoyl)lysine + NAD+ <=> Enzyme N6-(lipoyl)lysine + NADH + H+ (R07618, EC 1.8.1.4). Catalysed by dihydrolipoyl dehydrogenase: KMZ68_01915, lpdA.

## Lipoic acid biosynthesis, plants and bacteria, octanoyl-ACP => dihydrolipoyl-E2/H (module M00881, complete in this genome)
Step 1: Octanoyl-[acp] => [Lipoyl-carrier protein E2]-N6-octanoyl-L-lysine. Octanoyl-[acp] + Lipoyl-carrier protein E2 <=> [Lipoyl-carrier protein E2]-N6-octanoyl-L-lysine + Acyl-carrier protein (R12427, EC 2.3.1.181). Catalysed by lipoyl(octanoyl) transferase: lipB (KMZ68_16205).
Step 2: [Lipoyl-carrier protein E2]-N6-octanoyl-L-lysine => Enzyme N6-(dihydrolipoyl)lysine. [Lipoyl-carrier protein E2]-N6-octanoyl-L-lysine + [Fe-S] cluster scaffold protein carrying a [4Fe-4S]2+ cluster + 2 S-Adenosyl-L-methionine + 2 Reduced [2Fe-2S] ferredoxin + 8 H+ <=> Enzyme N6-(dihydrolipoyl)lysine + [Fe-S] cluster scaffold protein + 2 Hydrogen sulfide + 4 Fe2+ + 2 L-Methionine + 2 5'-Deoxyadenosine + 2 Oxidized [2Fe-2S] ferredoxin (R12423, EC 2.8.1.8). Catalysed by lipoyl synthase: lipA (KMZ68_13585).
Step 3: From the substrate of step 1: Octanoyl-[acp] => [Glycine cleavage system H]-N6-octanoyl-L-lysine. Octanoyl-[acp] + Glycine cleavage system H <=> [Glycine cleavage system H]-N6-octanoyl-L-lysine + Acyl-carrier protein (R12428, EC 2.3.1.181). Catalysed by lipoyl(octanoyl) transferase: lipB.
Step 4: [Glycine cleavage system H]-N6-octanoyl-L-lysine => Dihydrolipoylprotein. [Glycine cleavage system H]-N6-octanoyl-L-lysine + [Fe-S] cluster scaffold protein carrying a [4Fe-4S]2+ cluster + 2 S-Adenosyl-L-methionine + 2 Reduced [2Fe-2S] ferredoxin + 8 H+ <=> Dihydrolipoylprotein + [Fe-S] cluster scaffold protein + 2 Hydrogen sulfide + 4 Fe2+ + 2 L-Methionine + 2 5'-Deoxyadenosine + 2 Oxidized [2Fe-2S] ferredoxin (R12424, EC 2.8.1.8). Catalysed by lipoyl synthase: lipA.

## Glycine cleavage system (module M00621, complete in this genome)
Step 1: Glycine + Lipoylprotein <=> [Protein]-S8-aminomethyldihydrolipoyllysine + CO2 (R03425, EC 1.4.4.2). Catalysed by glycine cleavage system P protein (glycine dehydrogenase): gcvP (KMZ68_17965).
Step 2: [Protein]-S8-aminomethyldihydrolipoyllysine + Tetrahydrofolate <=> Dihydrolipoylprotein + 5,10-Methylenetetrahydrofolate + Ammonia (R04125, EC 2.1.2.10). Catalysed by glycine cleavage system T protein (aminomethyltransferase): gcvT (KMZ68_17955).
Step 3: Dihydrolipoylprotein <=> Lipoylprotein. Dihydrolipoylprotein + NAD+ <=> Lipoylprotein + NADH + H+ (R03815, EC 1.8.1.4). Catalysed by dihydrolipoyl dehydrogenase: KMZ68_01915, lpdA.
Step 4: From the substrate of step 2: Glycine + Tetrahydrofolate => Ammonia + 5,10-Methylenetetrahydrofolate. Glycine + Tetrahydrofolate + NAD+ <=> 5,10-Methylenetetrahydrofolate + Ammonia + CO2 + NADH + H+ (R01221, EC 1.4.1.27). Catalysed by glycine cleavage system P protein (glycine dehydrogenase): gcvP; dihydrolipoyl dehydrogenase: KMZ68_01915, lpdA; glycine cleavage system T protein (aminomethyltransferase): gcvT; glycine cleavage system H protein: gcvH (KMZ68_17960).

## Further reactions
  Links Enzyme N6-(dihydrolipoyl)lysine + 2-Methylpropanoyl-CoA and [Dihydrolipoyllysine-residue (2-methylpropanoyl)transferase] S-(2-methylpropanoyl)dihydrolipoyllysine. 2-Methylpropanoyl-CoA + Enzyme N6-(dihydrolipoyl)lysine <=> CoA + [Dihydrolipoyllysine-residue (2-methylpropanoyl)transferase] S-(2-methylpropanoyl)dihydrolipoyllysine (R02662, EC 2.3.1.168). Catalysed by 2-oxoisovalerate dehydrogenase E2 component (dihydrolipoyl transacylase): KMZ68_25875.
  Links Enzyme N6-(dihydrolipoyl)lysine + (S)-2-Methylbutanoyl-CoA and [Dihydrolipoyllysine-residue (2-methylpropanoyl)transferase] S-(2-methylbutanoyl)dihydrolipoyllysine. (S)-2-Methylbutanoyl-CoA + Enzyme N6-(dihydrolipoyl)lysine <=> CoA + [Dihydrolipoyllysine-residue (2-methylpropanoyl)transferase] S-(2-methylbutanoyl)dihydrolipoyllysine (R03174, EC 2.3.1.168). Catalysed by 2-oxoisovalerate dehydrogenase E2 component (dihydrolipoyl transacylase): KMZ68_25875.
  Links Enzyme N6-(dihydrolipoyl)lysine + 3-Methylbutanoyl-CoA and [Dihydrolipoyllysine-residue (2-methylpropanoyl)transferase] S-(3-methylbutanoyl)dihydrolipoyllysine. 3-Methylbutanoyl-CoA + Enzyme N6-(dihydrolipoyl)lysine <=> CoA + [Dihydrolipoyllysine-residue (2-methylpropanoyl)transferase] S-(3-methylbutanoyl)dihydrolipoyllysine (R04097, EC 2.3.1.168). Catalysed by 2-oxoisovalerate dehydrogenase E2 component (dihydrolipoyl transacylase): KMZ68_25875.
  2-Oxoglutarate + Thiamin diphosphate => 3-Carboxy-1-hydroxypropyl-ThPP. 2-Oxoglutarate + Thiamin diphosphate <=> 3-Carboxy-1-hydroxypropyl-ThPP + CO2 (R00621, EC 1.2.4.2). Catalysed by 2-oxoglutarate dehydrogenase E1 component: KMZ68_01895.
  3-Carboxy-1-hydroxypropyl-ThPP + Enzyme N6-(lipoyl)lysine <=> [Dihydrolipoyllysine-residue succinyltransferase] S-succinyldihydrolipoyllysine + Thiamin diphosphate (R03316, EC 1.2.4.2). Catalysed by 2-oxoglutarate dehydrogenase E1 component: KMZ68_01895.
  Links Thiamin diphosphate + 3-Methyl-2-oxobutanoic acid and 2-Methyl-1-hydroxypropyl-ThPP. 3-Methyl-2-oxobutanoic acid + Thiamin diphosphate <=> 2-Methyl-1-hydroxypropyl-ThPP + CO2 (R07599, EC 1.2.4.4). Catalysed by 2-oxoisovalerate dehydrogenase E1 component subunit alpha: pdhA (KMZ68_25865).
  Links 2-Methyl-1-hydroxypropyl-ThPP + Enzyme N6-(lipoyl)lysine and Thiamin diphosphate + [Dihydrolipoyllysine-residue (2-methylpropanoyl)transferase] S-(2-methylpropanoyl)dihydrolipoyllysine. 2-Methyl-1-hydroxypropyl-ThPP + Enzyme N6-(lipoyl)lysine <=> [Dihydrolipoyllysine-residue (2-methylpropanoyl)transferase] S-(2-methylpropanoyl)dihydrolipoyllysine + Thiamin diphosphate (R07600, EC 1.2.4.4). Catalysed by 2-oxoisovalerate dehydrogenase E1 component subunit alpha: pdhA.
  Links Thiamin diphosphate + 4-Methyl-2-oxopentanoate and 3-Methyl-1-hydroxybutyl-ThPP. 4-Methyl-2-oxopentanoate + Thiamin diphosphate <=> 3-Methyl-1-hydroxybutyl-ThPP + CO2 (R07601, EC 1.2.4.4). Catalysed by 2-oxoisovalerate dehydrogenase E1 component subunit alpha: pdhA.
  Links 3-Methyl-1-hydroxybutyl-ThPP + Enzyme N6-(lipoyl)lysine and Thiamin diphosphate + [Dihydrolipoyllysine-residue (2-methylpropanoyl)transferase] S-(3-methylbutanoyl)dihydrolipoyllysine. 3-Methyl-1-hydroxybutyl-ThPP + Enzyme N6-(lipoyl)lysine <=> [Dihydrolipoyllysine-residue (2-methylpropanoyl)transferase] S-(3-methylbutanoyl)dihydrolipoyllysine + Thiamin diphosphate (R07602, EC 1.2.4.4). Catalysed by 2-oxoisovalerate dehydrogenase E1 component subunit alpha: pdhA.
  Links Thiamin diphosphate + (S)-3-Methyl-2-oxopentanoic acid and 2-Methyl-1-hydroxybutyl-ThPP. (S)-3-Methyl-2-oxopentanoic acid + Thiamin diphosphate <=> 2-Methyl-1-hydroxybutyl-ThPP + CO2 (R07603, EC 1.2.4.4). Catalysed by 2-oxoisovalerate dehydrogenase E1 component subunit alpha: pdhA.
  Links 2-Methyl-1-hydroxybutyl-ThPP + Enzyme N6-(lipoyl)lysine and Thiamin diphosphate + [Dihydrolipoyllysine-residue (2-methylpropanoyl)transferase] S-(2-methylbutanoyl)dihydrolipoyllysine. 2-Methyl-1-hydroxybutyl-ThPP + Enzyme N6-(lipoyl)lysine <=> [Dihydrolipoyllysine-residue (2-methylpropanoyl)transferase] S-(2-methylbutanoyl)dihydrolipoyllysine + Thiamin diphosphate (R07604, EC 1.2.4.4). Catalysed by 2-oxoisovalerate dehydrogenase E1 component subunit alpha: pdhA.
  [Dihydrolipoyllysine-residue succinyltransferase] S-glutaryldihydrolipoyllysine => Enzyme N6-(dihydrolipoyl)lysine + Glutaryl-CoA. Glutaryl-CoA + Enzyme N6-(dihydrolipoyl)lysine <=> CoA + [Dihydrolipoyllysine-residue succinyltransferase] S-glutaryldihydrolipoyllysine (R02571, EC 2.3.1.61). Catalysed by 2-oxoglutarate dehydrogenase E2 component (dihydrolipoamide succinyltransferase): odhB (KMZ68_01900).
  [Dihydrolipoyllysine-residue succinyltransferase] S-succinyldihydrolipoyllysine => Succinyl-CoA + Enzyme N6-(dihydrolipoyl)lysine. Succinyl-CoA + Enzyme N6-(dihydrolipoyl)lysine <=> CoA + [Dihydrolipoyllysine-residue succinyltransferase] S-succinyldihydrolipoyllysine (R02570, EC 2.3.1.61). Catalysed by 2-oxoglutarate dehydrogenase E2 component (dihydrolipoamide succinyltransferase): odhB.

## Modules complete in this genome
  Glycine cleavage system (M00621)
  Pyruvate oxidation, pyruvate => acetyl-CoA (M00307)
  Lipoic acid biosynthesis, plants and bacteria, octanoyl-ACP => dihydrolipoyl-E2/H (M00881)
